Molybdopterin biosynthesis in Bradyrhizobium ivorense

Class: Cofactor biosynthesis. Proteins placed by automatic annotation (unreviewed entries).

Member: molybdopterin synthase (EC 2.8.1.12). Genes: moaE (CI1B_25080, A0A508T2B7)
  2 [molybdopterin-synthase sulfur-carrier protein]-C-terminal-Gly-aminoethanethioate + cyclic pyranopterin phosphate + H2O = molybdopterin + 2 [molybdopterin-synthase sulfur-carrier protein]-C-terminal Gly-Gly + 2 H(+) [RHEA:26333]
Member: molybdopterin molybdotransferase (EC 2.10.1.1). Genes: moeA_1 (CI1B_56250, A0A508TKR3), moeA_2 (CI1B_73040, A0A508TUF0), moeA_3 (CI1B_73050, A0A508TUU8), moeA_4 (CI1B_73090, A0A508TVC4)
  adenylyl-molybdopterin + molybdate = Mo-molybdopterin + AMP + H(+) [RHEA:35047]
Member: GTP 3',8-cyclase (EC 4.1.99.22). Genes: moaA_1 (CI1B_43000, A0A508TER4)
  GTP + AH2 + S-adenosyl-L-methionine = (8S)-3',8-cyclo-7,8-dihydroguanosine 5'-triphosphate + 5'-deoxyadenosine + L-methionine + A + H(+) [RHEA:49576]
Member: cyclic pyranopterin monophosphate synthase (EC 4.6.1.17). Genes: moaC (CI1B_56410, A0A508TKJ5)
  (8S)-3',8-cyclo-7,8-dihydroguanosine 5'-triphosphate = cyclic pyranopterin phosphate + diphosphate [RHEA:49580]
Other members. Genes: moaB (CI1B_79680, A0A508TZ54)
